Heparan sulfate biosynthesis in Cryptotermes secundus

Class: Glycan metabolism. Proteins placed by automatic annotation (unreviewed entries).

Member: protein xylosyltransferase (EC 2.4.2.26). Genes: oxt_1 (B7P43_G13788, A0A2J7RKT5)
  L-seryl-[protein] + UDP-alpha-D-xylose = 3-O-(beta-D-xylosyl)-L-seryl-[protein] + UDP + H(+) [RHEA:50192]
Other members. Genes: sfl (B7P43_G16302, A0A2J7PPM7)
